One subsystem of pAo_NRRL_5592 (panAsp-GEM), a genome-scale metabolic model of Aspergillus oryzae: 54 reactions and 23 genes.

1. Long-chain-fatty-acid-CoA ligase, EC 6.2.1.3
   ATP + butyrate + CoA → AMP + butyryl-CoA + diphosphate  (cytoplasm)
   Genes: cluster_2445 or cluster_4647 or cluster_5766 or cluster_6014

2. Long-chain-fatty-acid-CoA ligase, EC 6.2.1.3
   ATP + hexanoate + CoA → AMP + hexanoyl-CoA + diphosphate  (cytoplasm)
   Genes: cluster_2445 or cluster_4647 or cluster_5766 or cluster_6014

3. Long-chain-fatty-acid-CoA ligase, EC 6.2.1.3
   ATP + octanoate + CoA → AMP + octanoyl-CoA + diphosphate  (cytoplasm)
   Genes: cluster_2445 or cluster_4647 or cluster_5766 or cluster_6014

4. Long-chain-fatty-acid-CoA ligase, EC 6.2.1.3
   ATP + decanoate + CoA → AMP + decanoyl-CoA + diphosphate  (cytoplasm)
   Genes: cluster_2445 or cluster_4647 or cluster_5766 or cluster_6014

5. Long-chain-fatty-acid-CoA ligase, EC 6.2.1.3
   ATP + laurate + CoA → AMP + lauroyl-CoA + diphosphate  (cytoplasm)
   Genes: cluster_2445 or cluster_4647 or cluster_5766 or cluster_6014

6. Long-chain-fatty-acid-CoA ligase, EC 6.2.1.3
   ATP + myristate + CoA → AMP + myristoyl-CoA + diphosphate  (cytoplasm)
   Genes: cluster_2445 or cluster_4647 or cluster_5766 or cluster_6014

7. Long-chain-fatty-acid-CoA ligase, EC 6.2.1.3
   ATP + palmitate + CoA → AMP + palmitoyl-CoA + diphosphate  (cytoplasm)
   Genes: cluster_2445 or cluster_4647 or cluster_5766 or cluster_6014

8. Long-chain-fatty-acid-CoA ligase, EC 6.2.1.3
   ATP + hexadecenoate + CoA → AMP + hexadecenoyl-CoA + H2O + diphosphate  (cytoplasm)
   Genes: cluster_2445 or cluster_4647 or cluster_5766 or cluster_6014

9. Long-chain-fatty-acid-CoA ligase, EC 6.2.1.3
   ATP + hexadecadienoate + CoA → AMP + hexadecadienoyl-CoA + H2O + diphosphate  (cytoplasm)
   Genes: cluster_2445 or cluster_4647 or cluster_5766 or cluster_6014

10. Long-chain-fatty-acid-CoA ligase, EC 6.2.1.3
   ATP + stearate + CoA → AMP + stearoyl-CoA + diphosphate  (cytoplasm)
   Genes: cluster_2445 or cluster_4647 or cluster_5766 or cluster_6014

11. Long-chain-fatty-acid-CoA ligase, EC 6.2.1.3
   ATP + oleic acid + CoA → AMP + oleoyl-CoA + diphosphate  (cytoplasm)
   Genes: cluster_2445 or cluster_4647 or cluster_5766 or cluster_6014

12. Long-chain-fatty-acid-CoA ligase, EC 6.2.1.3
   ATP + linoleate + CoA → AMP + octadecatrienoyl-CoA + H2O + diphosphate  (cytoplasm)
   Genes: cluster_2445 or cluster_4647 or cluster_5766 or cluster_6014

13. Long-chain-fatty-acid-CoA ligase, EC 6.2.1.3
   ATP + octadecatrienoic acid + CoA → AMP + octadecatrienoyl-CoA + diphosphate  (cytoplasm)
   Genes: cluster_2445 or cluster_4647 or cluster_5766 or cluster_6014

14. Long-chain-fatty-acid-CoA ligase, EC 6.2.1.3
   ATP + CoA + free fatty acids → AMP + H2O + diphosphate + long-chain acyl-CoAs  (cytoplasm)
   Genes: cluster_2445 or cluster_4647 or cluster_5766 or cluster_6014

15. Very-long-chain acyl-CoA dehydrogenase, EC 1.3.99.13
   stearoyl-CoA + FAD → trans-octadec-2-enoyl-CoA + FADH2  (mitochondrion)
   Genes: cluster_2396 or (cluster_9541 and cluster_4756 and cluster_1125 and cluster_7683 and cluster_7025 and cluster_3075)

16. Enoyl-CoA hydratase, EC 4.2.1.17
   trans-octadec-2-enoyl-CoA + H2O ⇌ 3-hydroxystearoyl-CoA  (mitochondrion)
   Genes: cluster_13870

17. 3-hydroxyacyl-CoA dehydrogenase, EC 1.1.1.35
   3-hydroxystearoyl-CoA + NAD(+) ⇌ 3-oxostearoyl-CoA + NADH  (mitochondrion)
   Genes: cluster_5935 and cluster_4989 and cluster_5961 and cluster_11486 and cluster_9425

18. Acetyl-CoA C-acyltransferase, EC 2.3.1.16
   3-oxostearoyl-CoA + CoA ⇌ acetyl-CoA + palmitoyl-CoA  (mitochondrion)
   Genes: cluster_5098 and cluster_9705 and cluster_1258 and cluster_5098

19. Acetyl-CoA C-acyltransferase, EC 2.3.1.16
   3-oxopalmitoyl-CoA + CoA ⇌ acetyl-CoA + myristoyl-CoA  (mitochondrion)
   Genes: cluster_5098 and cluster_9705 and cluster_1258 and cluster_5098

20. Acetyl-CoA C-acyltransferase, EC 2.3.1.16
   3-oxomyristoyl-CoA + CoA ⇌ acetyl-CoA + lauroyl-CoA  (mitochondrion)
   Genes: cluster_5098 and cluster_9705 and cluster_1258 and cluster_5098

21. Acetyl-CoA C-acyltransferase, EC 2.3.1.16
   3-oxolauroyl-CoA + CoA ⇌ acetyl-CoA + decanoyl-CoA  (mitochondrion)
   Genes: cluster_5098 and cluster_9705 and cluster_1258 and cluster_5098

22. Acetyl-CoA C-acyltransferase, EC 2.3.1.16
   3-oxodecanoyl-CoA + CoA ⇌ acetyl-CoA + octanoyl-CoA  (mitochondrion)
   Genes: cluster_5098 and cluster_9705 and cluster_1258 and cluster_5098

23. Acetyl-CoA C-acyltransferase, EC 2.3.1.16
   3-oxooctanoyl-CoA + CoA ⇌ acetyl-CoA + hexanoyl-CoA  (mitochondrion)
   Genes: cluster_5098 and cluster_9705 and cluster_1258 and cluster_5098

24. Acetyl-CoA C-acyltransferase, EC 2.3.1.16
   3-oxohexanoyl-CoA + CoA ⇌ acetyl-CoA + butyryl-CoA  (mitochondrion)
   Genes: cluster_5098 and cluster_9705 and cluster_1258 and cluster_5098

25. Acetyl-CoA C-acyltransferase, EC 2.3.1.16, 2.3.1.9
   acetoacetyl-CoA + CoA ⇌ 2 acetyl-CoA  (mitochondrion)
   Genes: cluster_1795 or (cluster_5098 and cluster_9705 and cluster_1258 and cluster_5098)

26. Acyl-CoA dehydrogenase, EC 1.3.99.3
   butyryl-CoA + FAD → crotonoyl-CoA + FADH2  (mitochondrion)
   Genes: cluster_11649

27. Enoyl-CoA hydratase, EC 4.2.1.17
   crotonoyl-CoA + H2O ⇌ 3-hydroxybutyryl-CoA  (mitochondrion)
   Genes: cluster_13870

28. 3-hydroxyacyl-CoA dehydrogenase, EC 1.1.1.35
   3-hydroxybutyryl-CoA + NAD(+) ⇌ acetoacetyl-CoA + NADH  (mitochondrion)
   Genes: cluster_5935 and cluster_4989 and cluster_5961 and cluster_11486 and cluster_9425

29. Acyl-coenzyme A oxidase, EC 1.3.3.6
   butyryl-CoA + oxygen → crotonoyl-CoA + hydrogen peroxide  (mitochondrion)
   Genes: cluster_2604

30. Acyl-CoA dehydrogenase, EC 1.3.99.3
   hexanoyl-CoA + FAD → trans-hex-2-enoyl-CoA + FADH2  (mitochondrion)
   Genes: cluster_11649

31. Enoyl-CoA hydratase, EC 4.2.1.17
   trans-hex-2-enoyl-CoA + H2O ⇌ 3-hydroxyhexanoyl-CoA  (mitochondrion)
   Genes: cluster_13870

32. 3-hydroxyacyl-CoA dehydrogenase, EC 1.1.1.35
   3-hydroxyhexanoyl-CoA + NAD(+) ⇌ 3-oxohexanoyl-CoA + NADH  (mitochondrion)
   Genes: cluster_5935 and cluster_4989 and cluster_5961 and cluster_11486 and cluster_9425

33. Acyl-coenzyme A oxidase, EC 1.3.3.6
   hexanoyl-CoA + oxygen → trans-hex-2-enoyl-CoA + hydrogen peroxide  (mitochondrion)
   Genes: cluster_2604

34. Very-long-chain acyl-CoA dehydrogenase, EC 1.3.99.13
   octanoyl-CoA + FAD → trans-oct-2-enoyl-CoA + FADH2  (mitochondrion)
   Genes: cluster_2396 or (cluster_9541 and cluster_4756 and cluster_1125 and cluster_7683 and cluster_7025 and cluster_3075)

35. Enoyl-CoA hydratase, EC 4.2.1.17
   trans-oct-2-enoyl-CoA + H2O ⇌ 3-hydroxyoctanoyl-CoA  (mitochondrion)
   Genes: cluster_13870

36. 3-hydroxyacyl-CoA dehydrogenase, EC 1.1.1.35
   3-hydroxyoctanoyl-CoA + NAD(+) ⇌ 3-oxooctanoyl-CoA + NADH  (mitochondrion)
   Genes: cluster_5935 and cluster_4989 and cluster_5961 and cluster_11486 and cluster_9425

37. Acyl-coenzyme A oxidase, EC 1.3.3.6
   octanoyl-CoA + oxygen → trans-oct-2-enoyl-CoA + hydrogen peroxide  (mitochondrion)
   Genes: cluster_2604

38. Very-long-chain acyl-CoA dehydrogenase, EC 1.3.99.13
   decanoyl-CoA + FAD → trans-dec-2-enoyl-CoA + FADH2  (mitochondrion)
   Genes: cluster_2396 or (cluster_9541 and cluster_4756 and cluster_1125 and cluster_7683 and cluster_7025 and cluster_3075)

39. Enoyl-CoA hydratase, EC 4.2.1.17
   trans-dec-2-enoyl-CoA + H2O ⇌ 3-hydroxydecanoyl-CoA  (mitochondrion)
   Genes: cluster_13870

40. 3-hydroxyacyl-CoA dehydrogenase, EC 1.1.1.35
   3-hydroxydecanoyl-CoA + NAD(+) ⇌ 3-oxodecanoyl-CoA + NADH  (mitochondrion)
   Genes: cluster_5935 and cluster_4989 and cluster_5961 and cluster_11486 and cluster_9425

41. Acyl-coenzyme A oxidase, EC 1.3.3.6
   decanoyl-CoA + oxygen → trans-dec-2-enoyl-CoA + hydrogen peroxide  (mitochondrion)
   Genes: cluster_2604

42. Very-long-chain acyl-CoA dehydrogenase, EC 1.3.99.13
   lauroyl-CoA + FAD → trans-dodec-2-enoyl-CoA + FADH2  (mitochondrion)
   Genes: cluster_2396 or (cluster_9541 and cluster_4756 and cluster_1125 and cluster_7683 and cluster_7025 and cluster_3075)

43. Enoyl-CoA hydratase, EC 4.2.1.17
   trans-dodec-2-enoyl-CoA + H2O ⇌ 3-hydroxylauroyl-CoA  (mitochondrion)
   Genes: cluster_13870

44. 3-hydroxyacyl-CoA dehydrogenase, EC 1.1.1.35
   3-hydroxylauroyl-CoA + NAD(+) ⇌ 3-oxolauroyl-CoA + NADH  (mitochondrion)
   Genes: cluster_5935 and cluster_4989 and cluster_5961 and cluster_11486 and cluster_9425

45. Acyl-coenzyme A oxidase, EC 1.3.3.6
   lauroyl-CoA + oxygen → trans-dodec-2-enoyl-CoA + hydrogen peroxide  (mitochondrion)
   Genes: cluster_2604

46. Very-long-chain acyl-CoA dehydrogenase, EC 1.3.99.13
   myristoyl-CoA + FAD → trans-tetradec-2-enoyl-CoA + FADH2  (mitochondrion)
   Genes: cluster_2396 or (cluster_9541 and cluster_4756 and cluster_1125 and cluster_7683 and cluster_7025 and cluster_3075)

47. Enoyl-CoA hydratase, EC 4.2.1.17
   trans-tetradec-2-enoyl-CoA + H2O ⇌ 3-hydroxymyristoyl-CoA  (mitochondrion)
   Genes: cluster_13870

48. 3-hydroxyacyl-CoA dehydrogenase, EC 1.1.1.35
   3-hydroxymyristoyl-CoA + NAD(+) ⇌ 3-oxomyristoyl-CoA + NADH  (mitochondrion)
   Genes: cluster_5935 and cluster_4989 and cluster_5961 and cluster_11486 and cluster_9425

49. Acyl-coenzyme A oxidase, EC 1.3.3.6
   myristoyl-CoA + oxygen → trans-tetradec-2-enoyl-CoA + hydrogen peroxide  (mitochondrion)
   Genes: cluster_2604

50. Very-long-chain acyl-CoA dehydrogenase, EC 1.3.99.13
   palmitoyl-CoA + FAD → trans-hexadec-2-enoyl-CoA + FADH2  (mitochondrion)
   Genes: cluster_2396 or (cluster_9541 and cluster_4756 and cluster_1125 and cluster_7683 and cluster_7025 and cluster_3075)

51. Enoyl-CoA hydratase, EC 4.2.1.17
   trans-hexadec-2-enoyl-CoA + H2O ⇌ 3-hydroxypalmitoyl-CoA  (mitochondrion)
   Genes: cluster_13870

52. 3-hydroxyacyl-CoA dehydrogenase, EC 1.1.1.35
   3-hydroxypalmitoyl-CoA + NAD(+) ⇌ 3-oxopalmitoyl-CoA + NADH  (mitochondrion)
   Genes: cluster_5935 and cluster_4989 and cluster_5961 and cluster_11486 and cluster_9425

53. Acyl-coenzyme A oxidase, EC 1.3.3.6
   palmitoyl-CoA + oxygen → trans-hexadec-2-enoyl-CoA + hydrogen peroxide  (mitochondrion)
   Genes: cluster_2604

54. Acyl-coenzyme A oxidase, EC 1.3.3.6
   stearoyl-CoA + oxygen → trans-octadec-2-enoyl-CoA + hydrogen peroxide  (mitochondrion)
   Genes: cluster_2604

Subsystem: Fatty acid metabolism